S-adenosyl-L-methionine biosynthesis in Ulvibacter antarcticus

Class: Amino-acid biosynthesis. Proteins placed by automatic annotation (unreviewed entries).

Sub-pathway: S-adenosyl-L-methionine from L-methionine
Step 1 of 1: methionine adenosyltransferase (EC 2.5.1.6). Genes: metK (BXY75_3132, A0A3L9YGI5)
  L-methionine + ATP + H2O = S-adenosyl-L-methionine + phosphate + diphosphate [RHEA:21080]
